Organism: Oryza sativa Japonica Group
Source: MapMan bin assignment (MapMan store resource 541)

Genes assigned to this bin (1):
- LOC4349332 (3-hydroxyisobutyryl-CoA hydrolase-like protein 2, mitochondrial)

MapMan bin: Protein biosynthesis > organelle machinery > mitochondrial ribosome biogenesis > small ribosomal subunit proteome > component mS47
Identifier: 17.6.1.3.26
Parent bin: Protein biosynthesis > organelle machinery > mitochondrial ribosome biogenesis > small ribosomal subunit proteome
